MapMan bin: External stimuli response > gravity > sensing and signalling > signalling protein factor (LAZY)
Species: Utricularia gibba
Database: MapMan bin assignment (PLAZA 5.0)
Identifier: 26.3.1.2
Parent bin: External stimuli response > gravity > sensing and signalling

Genes assigned to this bin (1):
- unitig_749.g13313
